Spodoptera littoralis pheromone biosynthesis in Corynebacterium pseudopelargi
Subsystem of Corynebacterium-Pseudopelargi (paromita98/RECONSTRUCTION-OF-GENOME-SCALE-METABOLIC-MODEL), a genome-scale metabolic model of Corynebacterium pseudopelargi. It holds 11 reactions.

1. 3-Hydroxypropionyl-CoA hydro-lyase, EC 4.2.1.116
   3-Hydroxypropanoyl-CoA <-> H2O + Acrylyl-CoA  (cytosol)

2. (S)-3-Hydroxyhexadecanoyl-CoA:NAD+ oxidoreductase, EC 1.1.1.35
   NAD + (S)-3-Hydroxyhexadecanoyl-CoA <-> H+ + NADH + 3-Oxopalmitoyl-CoA  (cytosol)

3. (S)-3-Hydroxydodecanoyl-CoA:NAD+ oxidoreductase, EC 1.1.1.35
   NAD + (S)-3-Hydroxydodecanoyl-CoA <-> H+ + NADH + 3-Oxododecanoyl-CoA  (cytosol)

4. (S)-Hydroxydecanoyl-CoA:NAD+ oxidoreductase, EC 1.1.1.35
   NAD + (S)-Hydroxydecanoyl-CoA <-> H+ + NADH + 3-Oxodecanoyl-CoA  (cytosol)

5. (S)-Hydroxyoctanoyl-CoA:NAD+ oxidoreductase, EC 1.1.1.35
   NAD + (S)-Hydroxyoctanoyl-CoA <-> H+ + NADH + 3-Oxooctanoyl-CoA  (cytosol)

6. (S)-Hydroxyhexanoyl-CoA:NAD+ oxidoreductase, EC 1.1.1.35
   NAD + (S)-Hydroxyhexanoyl-CoA <-> H+ + NADH + 3-Oxohexanoyl-CoA  (cytosol)

7. (3S)-3-Hydroxyacyl-CoA:NAD+ oxidoreductase, EC 1.1.1.35
   NAD + (S)-3-Hydroxyacyl-CoA <-> H+ + NADH + 3-Oxoacyl-CoA  (cytosol)

8. (S)-3-Hydroxytetradecanoyl-CoA:NAD+ oxidoreductase, EC 1.1.1.35
   H+ + NADH + 3-Oxotetradecanoyl-CoA -> NAD + (S)-3-Hydroxytetradecanoyl-CoA  (cytosol)

9. rxn07680, EC 1.1.1.35
   NAD + 3-Hydroxy-OPC8-CoA <-> H+ + NADH + 3-Oxo-OPC8-CoA  (cytosol)

10. rxn07684, EC 1.1.1.35
   NAD + 3-Hydroxy-OPC6-CoA <-> H+ + NADH + 3-Oxo-OPC6-CoA  (cytosol)

11. rxn07688, EC 1.1.1.35
   NAD + 3-Hydroxy-OPC4-CoA <-> H+ + NADH + 3-Oxo-OPC4-CoA  (cytosol)